A KEGG organism pathway
Organism: Nocardia vulneris (Prokaryotes > Bacteria > Actinomycetota > Nocardia)
Genes are placed on KEGG's reference pathway by orthology. The organism may not use every step.
Only part of this genome's gene assignments is listed here.

## Genes
  ligA (V7968_29670): DNA ligase (NAD+) [K01972; EC 6.5.1.2]
  ligA (V7968_39875): DNA ligase (NAD+) [K01972; EC 6.5.1.2]
  dnaE (V7968_19755): DNA polymerase III subunit alpha [K02337; EC 2.7.7.7]
  dnaE (V7968_22400): DNA polymerase III subunit alpha [K02337; EC 2.7.7.7]
  dnaN (V7968_07395): DNA polymerase III subunit beta [K02338; EC 2.7.7.7]
  holA (V7968_17060): DNA polymerase III subunit delta [K02340; EC 2.7.7.7]
  V7968_09375: DNA polymerase III subunit delta' [K02341; EC 2.7.7.7]
  V7968_19245: DEDD exonuclease domain-containing protein [K02342; EC 2.7.7.7]
  xseA (V7968_01040): exodeoxyribonuclease VII large subunit [K03601; EC 3.1.11.6]
  pcrA (V7968_02855): DNA helicase PcrA [K03657; EC 5.6.2.4]
  V7968_42410: ATP-dependent DNA helicase [K03657; EC 5.6.2.4]

This pathway is Mismatch repair - Nocardia vulneris.
KEGG pathway nvu03430
Class: Genetic Information Processing > Replication and repair

DNA mismatch repair (MMR) is a highly conserved biological pathway that plays a key role in maintaining genomic stability. MMR corrects DNA mismatches generated during DNA replication, thereby preventing mutations from becoming permanent in dividing cells. MMR also suppresses homologous recombination and was recently shown to play a role in DNA damage signaling. Defects in MMR are associated with genome-wide instability, predisposition to certain types of cancer including HNPCC, resistance to certain chemotherapeutic agents, and abnormalities in meiosis and sterility in mammalian systems. The Escherichia coli MMR pathway has been extensively studied and is well characterized. In E. coli, the mismatch-activated MutS-MutL-ATP complex licenses MutH to incise the nearest unmethylated GATC sequence. UvrD and an exonuclease generate a gap. This gap is filled by pol III and DNA ligase. The GATC sites are then methylated by Dam. Several human MMR proteins have been identified based on their homology to E. coli MMR proteins. These include human homologs of MutS and MutL. Although E. coli MutS and MutL proteins are homodimers, human MutS and MutL homologs are heterodimers. The role of hemimethylated dGATC sites as a signal for strand discrimination is not conserved from E. coli to human. Human MMR is presumed to be nick-directed in vivo, and is thought to discriminate daughter and template strands using a strand-specific nick.
